Lipoprotein biosynthesis (diacylglyceryl transfer) in Rufibacter hautae

Class: Protein modification. Proteins placed by automatic annotation (unreviewed entries).

Member: phosphatidylglycerol--prolipoprotein diacylglyceryl transferase (EC 2.5.1.145). Genes: lgt (FOA19_19415, A0A5B6T8S3)
  L-cysteinyl-[prolipoprotein] + a 1,2-diacyl-sn-glycero-3-phospho-(1'-sn-glycerol) = an S-1,2-diacyl-sn-glyceryl-L-cysteinyl-[prolipoprotein] + sn-glycerol 1-phosphate + H(+) [RHEA:56712]
